Glycine, serine, alanine, and threonine metabolism in Proteus vulgaris MGYG HGUT 02516
Subsystem of AGORA2 Proteus vulgaris MGYG HGUT 02516, a genome-scale metabolic model of Proteus vulgaris MGYG HGUT 02516, version 2.01. It holds 25 reactions and 25 genes.
Reactions are grouped by the subsystem they have in other AGORA2 strains.

1. aspartate kinase, irreversible (ASPKi)
   L-aspartate + ATP -> 4-Phospho-L-aspartate + ADP  (cytoplasm)
   Genes: Proteus_vulgaris_MGYG_HGUT_02516__.RAST.CDS.2061 or Proteus_vulgaris_MGYG_HGUT_02516__.RAST.CDS.3130 or Proteus_vulgaris_MGYG_HGUT_02516__.RAST.CDS.2696

2. aspartate-semialdehyde dehydrogenase (ASAD), EC 1.2.1.11
   L-Aspartate 4-semialdehyde + NADP+ + phosphate <-> 4-Phospho-L-aspartate + H+ + NADPH  (cytoplasm)
   Genes: Proteus_vulgaris_MGYG_HGUT_02516__.RAST.CDS.3028
   MetaNetX MNXR832

3. Choline sulfate sulfohydrolase (CHOLSH), EC 3.1.6.6
   Choline sulfate + H2O -> Choline + H+ + sulfate  (cytoplasm)
   Genes: Proteus_vulgaris_MGYG_HGUT_02516__.RAST.CDS.1728
   MetaNetX MNXR1156

4. choline dehydrogenase (CHOLD), EC 1.1.1.-, 1.1.1.1
   Choline + NAD+ -> betaine aldehyde + H+ + NADH  (cytoplasm)
   Genes: Proteus_vulgaris_MGYG_HGUT_02516__.RAST.CDS.565
   Rhea 33054; KEGG R08557; MetaNetX MNXR96697

5. betaine-aldehyde dehydrogenase (BETALDHx), EC 1.2.1.8
   betaine aldehyde + H2O + NAD+ -> glycine betaine + 2 H+ + NADH  (cytoplasm)
   Genes: Proteus_vulgaris_MGYG_HGUT_02516__.RAST.CDS.564
   Rhea 15308; KEGG R02565; MetaNetX MNXR96237

6. betaine-aldehyde dehydrogenase (BETALDHy), EC 1.2.1.8
   betaine aldehyde + H2O + NADP+ -> glycine betaine + 2 H+ + NADPH  (cytoplasm)
   Genes: Proteus_vulgaris_MGYG_HGUT_02516__.RAST.CDS.564
   Rhea 30070; KEGG R02566; MetaNetX MNXR96238

7. glycerate dehydrogenase (GLYD), EC 1.1.1.29
   H+ + 3-hydroxypyruvate + NADH <-> D-glycerate + NAD+  (cytoplasm)
   Genes: Proteus_vulgaris_MGYG_HGUT_02516__.RAST.CDS.1598
   MetaNetX MNXR2769

8. Glycerate dehydrogenase (NADP) (GLYDy), EC 1.1.1.79, 1.1.1.81
   H+ + 3-hydroxypyruvate + NADPH <-> D-glycerate + NADP+  (cytoplasm)
   Genes: Proteus_vulgaris_MGYG_HGUT_02516__.RAST.CDS.1598
   MetaNetX MNXR3016

9. homoserine dehydrogenase (NADH) (HSDx), EC 1.1.1.3
   L-homoserine + NAD+ <-> L-Aspartate 4-semialdehyde + H+ + NADH  (cytoplasm)
   Genes: Proteus_vulgaris_MGYG_HGUT_02516__.RAST.CDS.2061 or Proteus_vulgaris_MGYG_HGUT_02516__.RAST.CDS.3130
   MetaNetX MNXR3044

10. homoserine dehydrogenase (NADPH) (HSDy), EC 1.1.1.3
   L-homoserine + NADP+ <-> L-Aspartate 4-semialdehyde + H+ + NADPH  (cytoplasm)
   Genes: Proteus_vulgaris_MGYG_HGUT_02516__.RAST.CDS.2061 or Proteus_vulgaris_MGYG_HGUT_02516__.RAST.CDS.3130
   MetaNetX MNXR3045

11. homoserine kinase (HSK), EC 2.7.1.39
   ATP + L-homoserine -> ADP + H+ + O-phosphonato-L-homoserine(2-)  (cytoplasm)
   Genes: Proteus_vulgaris_MGYG_HGUT_02516__.RAST.CDS.2062
   Rhea 13988; KEGG R01771; MetaNetX MNXR100737

12. Threonine Synthase (THRS), EC 4.2.3.1
   H2O + O-phosphonato-L-homoserine(2-) -> phosphate + L-threonine  (cytoplasm)
   Genes: Proteus_vulgaris_MGYG_HGUT_02516__.RAST.CDS.2063
   KEGG R01466; MetaNetX MNXR104846

13. Threonine aldolase (THRAi)
   L-threonine -> Acetaldehyde + Glycine  (cytoplasm)
   Genes: Proteus_vulgaris_MGYG_HGUT_02516__.RAST.CDS.803

14. glycine-cleavage complex (GCCa), EC 1.4.4.2
   Glycine + H+ + Lipoylprotein -> S-Aminomethyldihydrolipoylprotein + CO2  (cytoplasm)
   Genes: Proteus_vulgaris_MGYG_HGUT_02516__.RAST.CDS.1628
   MetaNetX MNXR55549

15. glycine cleavage complex (GCCb), EC 2.1.2.10
   S-Aminomethyldihydrolipoylprotein + 5,6,7,8-Tetrahydrofolate -> Dihydrolipolprotein + 5,10-Methylenetetrahydrofolate + Ammonium  (cytoplasm)
   Genes: Proteus_vulgaris_MGYG_HGUT_02516__.RAST.CDS.1630 and Proteus_vulgaris_MGYG_HGUT_02516__.RAST.CDS.1629
   MetaNetX MNXR82977

16. glycine-cleavage complex (GCCc), EC 1.8.1.4
   Dihydrolipolprotein + NAD+ -> H+ + Lipoylprotein + NADH  (cytoplasm)
   Genes: (Proteus_vulgaris_MGYG_HGUT_02516__.RAST.CDS.1629 and Proteus_vulgaris_MGYG_HGUT_02516__.RAST.CDS.1628) or (unknown gene and Proteus_vulgaris_MGYG_HGUT_02516__.RAST.CDS.1629 and unknown gene)
   MetaNetX MNXR2572

17. Glycine Hydroxymethyltransferase, Reversible (GHMT2r), EC 2.1.2.1
   L-serine + 5,6,7,8-Tetrahydrofolate <-> Glycine + H2O + 5,10-Methylenetetrahydrofolate  (cytoplasm)
   Genes: Proteus_vulgaris_MGYG_HGUT_02516__.RAST.CDS.1521
   Rhea 15484; KEGG R00945; MetaNetX MNXR100142

18. glycine C-acetyltransferase irreversible (GLYATi)
   Acetyl-CoA + Glycine -> L-2-amino-3-oxobutanoic acid + CoA  (cytoplasm)
   Genes: Proteus_vulgaris_MGYG_HGUT_02516__.RAST.CDS.3082

19. L-threonine dehydrogenase (THRD), EC 1.1.1.103
   NAD+ + L-threonine -> L-2-amino-3-oxobutanoic acid + H+ + NADH  (cytoplasm)
   Genes: Proteus_vulgaris_MGYG_HGUT_02516__.RAST.CDS.3083
   MetaNetX MNXR69968

20. L-Threonine Deaminase (THRD_L), EC 4.3.1.19
   L-threonine -> 2-Oxobutanoate + Ammonium  (cytoplasm)
   Genes: Proteus_vulgaris_MGYG_HGUT_02516__.RAST.CDS.3324
   KEGG R00996; MetaNetX MNXR104714

21. 3-Phospho-D-glycerateNAD+ 2-oxidoreductase (PGCDr), EC 1.1.1.95
   3-Phospho-D-glycerate + NAD+ <-> 3-phosphonatooxypyruvate(3-) + H+ + NADH  (cytoplasm)
   Genes: Proteus_vulgaris_MGYG_HGUT_02516__.RAST.CDS.1640
   MetaNetX MNXR4184

22. Phosphoserine Transaminase (PSERT), EC 2.6.1.52
   3-phosphonatooxypyruvate(3-) + L-glutamate -> 2-Oxoglutarate + O-Phospho-L-serine  (cytoplasm)
   Genes: Proteus_vulgaris_MGYG_HGUT_02516__.RAST.CDS.1341
   Rhea 14332; KEGG R04173; MetaNetX MNXR103225

23. Phosphoserine Phosphatase (L-Serine) (PSP_L), EC 3.1.3.3
   H2O + O-Phospho-L-serine -> phosphate + L-serine  (cytoplasm)
   Genes: Proteus_vulgaris_MGYG_HGUT_02516__.RAST.CDS.2531 or Proteus_vulgaris_MGYG_HGUT_02516__.RAST.CDS.2457
   Rhea 21211; KEGG R00582; MetaNetX MNXR103260

24. sarcosine oxidase (SARCOX), EC 1.5.3.1
   H2O + O2 + Sarcosine -> formaldehyde + Glycine + Hydrogen peroxide  (cytoplasm)
   Genes: unknown gene and (Proteus_vulgaris_MGYG_HGUT_02516__.RAST.CDS.2755 or Proteus_vulgaris_MGYG_HGUT_02516__.RAST.CDS.1754)
   MetaNetX MNXR4772

25. d_Serine deaminase (SERD_D), EC 4.3.1.18
   D-serine -> Ammonium + Pyruvate  (cytoplasm)
   Genes: Proteus_vulgaris_MGYG_HGUT_02516__.RAST.CDS.2243
   MetaNetX MNXR84189

Genes: Proteus_vulgaris_MGYG_HGUT_02516__.RAST.CDS.3028, Proteus_vulgaris_MGYG_HGUT_02516__.RAST.CDS.2061, Proteus_vulgaris_MGYG_HGUT_02516__.RAST.CDS.3130, Proteus_vulgaris_MGYG_HGUT_02516__.RAST.CDS.2696, Proteus_vulgaris_MGYG_HGUT_02516__.RAST.CDS.564, Proteus_vulgaris_MGYG_HGUT_02516__.RAST.CDS.565, Proteus_vulgaris_MGYG_HGUT_02516__.RAST.CDS.1728, Proteus_vulgaris_MGYG_HGUT_02516__.RAST.CDS.1628, Proteus_vulgaris_MGYG_HGUT_02516__.RAST.CDS.1630, Proteus_vulgaris_MGYG_HGUT_02516__.RAST.CDS.1629, Proteus_vulgaris_MGYG_HGUT_02516__.RAST.CDS.1521, Proteus_vulgaris_MGYG_HGUT_02516__.RAST.CDS.3082, Proteus_vulgaris_MGYG_HGUT_02516__.RAST.CDS.1598, Proteus_vulgaris_MGYG_HGUT_02516__.RAST.CDS.2062, Proteus_vulgaris_MGYG_HGUT_02516__.RAST.CDS.1640, Proteus_vulgaris_MGYG_HGUT_02516__.RAST.CDS.1341, Proteus_vulgaris_MGYG_HGUT_02516__.RAST.CDS.2531, Proteus_vulgaris_MGYG_HGUT_02516__.RAST.CDS.2457, Proteus_vulgaris_MGYG_HGUT_02516__.RAST.CDS.2755, Proteus_vulgaris_MGYG_HGUT_02516__.RAST.CDS.1754, Proteus_vulgaris_MGYG_HGUT_02516__.RAST.CDS.2243, Proteus_vulgaris_MGYG_HGUT_02516__.RAST.CDS.803, Proteus_vulgaris_MGYG_HGUT_02516__.RAST.CDS.3083, Proteus_vulgaris_MGYG_HGUT_02516__.RAST.CDS.3324, Proteus_vulgaris_MGYG_HGUT_02516__.RAST.CDS.2063